AGORA2 Peptostreptococcus stis DSM 17678: Glycerophospholipid metabolism (part 1 of 2)
Organism: Peptostreptococcus stis DSM 17678
167 reactions and 19 genes.
Reactions are grouped by the subsystem they have in other AGORA2 strains.

1. 14-methyl-hexa-decanoyl-ACP[acyl-carrier-protein] transferase (AIHPDCOATA), EC 2.3.1.180
   14-methyl-hexa-decanoyl-ACP + CoA <-> acyl carrier protein + fa12coa,Anteiso-C17:0 CoA Anteisoheptadecanoyl-CoA  (cytoplasm)
   Genes: g.2602.peg.1814

2. 2-methylbutanoyl-CoA[acyl-carrier-protein] transferase (2MBCOATA), EC 2.3.1.180
   2-methylbutanoyl-CoA(4-) + acyl carrier protein <-> 2-methylbutanoyl-ACP,2-methylbutyryl-ACP + CoA  (cytoplasm)
   Genes: g.2602.peg.1814

3. 12-methyl-tetra-decanoyl-ACP[acyl-carrier-protein] transferase (AIPDCOATA), EC 2.3.1.180
   12-methyl-tetra-decanoyl-ACP + CoA <-> acyl carrier protein + fa4coa,Anteiso-C15:0 CoA Anteisopentadecanoyl-CoA  (cytoplasm)
   Genes: g.2602.peg.1814

4. 2-methylpropionyl-CoA[acyl-carrier-protein] transferase (IBCOATA), EC 2.3.1.180
   acyl carrier protein + isobutyryl-CoA(4-) <-> 2-methylpropionyl-ACP,isobutyryl-ACP + CoA  (cytoplasm)
   Genes: g.2602.peg.1814

5. 14-methyl-pentadecanoyl-ACP[acyl-carrier-protein] transferase (IHDCOATA), EC 2.3.1.180
   14-methyl-pentadecanoyl-ACP + CoA <-> acyl carrier protein + fa6coa,Iso-C16:0 CoA Isohexadecanoyl-CoA  (cytoplasm)
   Genes: g.2602.peg.1814

6. 15-methyl-hexa-decanoyl-ACP[acyl-carrier-protein] transferase (IHPDCOATA), EC 2.3.1.180
   15-methyl-hexa-decanoyl-ACP + CoA <-> acyl carrier protein + fa11coa, Iso-C17:0 CoA Isoheptadecanoyl-CoA  (cytoplasm)
   Genes: g.2602.peg.1814

7. 13-methyl-tetra-decanoyl-ACP[acyl-carrier-protein] transferase (IPDCOATA), EC 2.3.1.180
   13-methyl-tetra-decanoyl-ACP + CoA <-> acyl carrier protein + fa3coa,Iso-C15:0 CoA Isopentadecanoyl-CoA  (cytoplasm)
   Genes: g.2602.peg.1814

8. 12-methyl-tridecanoyl-ACP[acyl-carrier-protein] transferase (ITDCOATA), EC 2.3.1.180
   12-methyl-tridecanoyl-ACP + CoA <-> acyl carrier protein + fa1coa,Iso-C14:0 CoA Isotetradecanoyl-CoA  (cytoplasm)
   Genes: g.2602.peg.1814

9. 3-methylbutanoyl-CoA[acyl-carrier-protein] transferase (IVCOATA), EC 2.3.1.180
   acyl carrier protein + Isovaleryl-CoA <-> 3-methylbutanoyl-ACP,isovaleryl-ACP + CoA  (cytoplasm)
   Genes: g.2602.peg.1814

10. hexadecanoyl-ACP[acyl-carrier-protein] transferase (PMTCOATA), EC 2.3.1.180
   CoA + Palmitoyl-ACP (n-C16:0ACP) <-> acyl carrier protein + Palmitoyl-CoA (n-C16:0CoA)  (cytoplasm)
   Genes: g.2602.peg.1814

11. stearyl-ACP[acyl-carrier-protein] transferase (STCOATA), EC 2.3.1.180
   CoA + Octadecanoyl-ACP (n-C18:0ACP) <-> acyl carrier protein + Stearoyl-CoA (n-C18:0CoA)  (cytoplasm)
   Genes: g.2602.peg.1814

12. tetradecanoyl-ACP[acyl-carrier-protein] transferase (TDCOATA), EC 2.3.1.180
   CoA + Myristoyl-ACP (n-C14:0ACP) <-> acyl carrier protein + Tetradecanoyl-CoA (n-C14:0CoA)  (cytoplasm)
   Genes: g.2602.peg.1814

13. myristoyl-1-acylglycerol-3-phosphate O-acyltransferase (ACOAAGPAT140), EC 2.3.1.51
   1-tetradecanoyl-sn-glycerol 3-phosphate + Tetradecanoyl-CoA (n-C14:0CoA) -> CoA + 1,2-ditetradecanoyl-sn-glycerol 3-phosphate  (cytoplasm)
   Genes: g.2602.peg.1312

14. CDP-diacylglycerol synthetase (n-C14:0) (DASYN140), EC 2.7.7.41
   CTP + H+ + 1,2-ditetradecanoyl-sn-glycerol 3-phosphate -> CDP-1,2-ditetradecanoylglycerol + Diphosphate  (cytoplasm)
   Genes: g.2602.peg.997

15. Phosphatidylglycerol synthase (n-C14:0) (PGSA140), EC 2.7.8.5
   CDP-1,2-ditetradecanoylglycerol + Glycerol 3-phosphate -> CMP + H+ + Phosphatidylglycerophosphate (ditetradecanoyl, n-C14:0)  (cytoplasm)
   Genes: g.2602.peg.765

16. phosphatidylglycerol phosphate phosphatase (n-C14:0) (PGPP140), EC 3.1.3.27
   H2O + Phosphatidylglycerophosphate (ditetradecanoyl, n-C14:0) -> Phosphatidylglycerol (ditetradecanoyl, n-C14:0) + phosphate  (cytoplasm)
   Genes: g.2602.peg.1734

17. myristoyl-cardiolipin synthase (CLPNS140), EC 2.7.8.-
   2 Phosphatidylglycerol (ditetradecanoyl, n-C14:0) <-> cardiolipin (tetratetradecanoyl, n-C14:0) + Glycerol  (cytoplasm)
   Genes: g.2602.peg.1444 or g.2602.peg.1357

18. palmitoyl-cardiolipin synthase (CLPNS160), EC 2.7.8.-
   2 Phosphatidylglycerol (dihexadecanoyl, n-C16:0) <-> cardiolipin (tetrahexadecanoyl, n-C16:0) + Glycerol  (cytoplasm)
   Genes: g.2602.peg.1357 or g.2602.peg.1444

19. stearoyl-cardiolipin synthase (CLPNS180), EC 2.7.8.-
   2 Phosphatidylglycerol (dioctadecanoyl, n-C18:0) <-> cardiolipin (tetraoctadecanoyl, n-C18:0) + Glycerol  (cytoplasm)
   Genes: g.2602.peg.1357 or g.2602.peg.1444

20. anteisopentadecanoyl-cardiolipin synthase (CLPNSAI15), EC 2.7.8.-
   2 Phosphatidylglycerol (12-methyl-tetradecanoyl, anteiso-C15) <-> cardiolipin (12-methyl-tetradecanoyl, anteiso-C15) + Glycerol  (cytoplasm)
   Genes: g.2602.peg.1357 or g.2602.peg.1444

21. anteisoheptadecanoyl-cardiolipin synthase (CLPNSAI17), EC 2.7.8.-
   2 Phosphatidylglycerol (14-methyl-hexadecanoyl, anteiso-C17) <-> cardiolipin (14-methyl-hexadecanoyl, anteiso-C17) + Glycerol  (cytoplasm)
   Genes: g.2602.peg.1357 or g.2602.peg.1444

22. isotetradecanoyl-cardiolipin synthase (CLPNSI14), EC 2.7.8.-
   2 Phosphatidylglycerol (12-methyltridecanoyl, iso-C14) <-> cardiolipin (12-methyl-tridecanoyl, iso-C14) + Glycerol  (cytoplasm)
   Genes: g.2602.peg.1444 or g.2602.peg.1357

23. isopentadecanoyl-cardiolipin synthase (CLPNSI15), EC 2.7.8.-
   2 Phosphatidylglycerol (13-methyltetradecanoyl, iso-C15) <-> cardiolipin (13-methyl-tetradecanoyl, iso-C15) + Glycerol  (cytoplasm)
   Genes: g.2602.peg.1357 or g.2602.peg.1444

24. isohexadecanoyl-cardiolipin synthase (CLPNSI16), EC 2.7.8.-
   2 Phosphatidylglycerol (14-methylpentadecanoyl, iso-C16) <-> cardiolipin (14-methyl-pentadecanoyl, iso-C16) + Glycerol  (cytoplasm)
   Genes: g.2602.peg.1357 or g.2602.peg.1444

25. isoheptadecanoyl-cardiolipin synthase (CLPNSI17), EC 2.7.8.-
   2 Phosphatidylglycerol (15-methyl-hexadecanoyl, iso-C17) <-> cardiolipin (15-methyl-hexadecanoyl, iso-C17) + Glycerol  (cytoplasm)
   Genes: g.2602.peg.1444 or g.2602.peg.1357

26. Glycerol dehydrogenase (GLYCDx), EC 1.1.1.6
   Glycerol + NAD+ -> glycerone + H+ + NADH  (cytoplasm)
   Genes: g.2602.peg.354 or g.2602.peg.354

27. dihydroxyacetone kinase (DHAK), EC 2.7.1.29
   ATP + glycerone -> ADP + Dihydroxyacetone phosphate + H+  (cytoplasm)
   Genes: g.2602.peg.663

28. Glycerol-3-Phosphate Dehydrogenase (NAD) (G3PD1), EC 1.1.1.94
   Glycerol 3-phosphate + NAD+ <-> Dihydroxyacetone phosphate + H+ + NADH  (cytoplasm)
   Genes: g.2602.peg.67 or g.2602.peg.67

29. Glycerol Kinase (GLYK), EC 2.7.1.30
   ATP + Glycerol -> ADP + Glycerol 3-phosphate + H+  (cytoplasm)
   Genes: g.2602.peg.708

30. glycerol-3-phosphate acyltransferase (C12:0) (G3PAT120), EC 2.3.1.15
   Dodecanoyl-ACP (n-C12:0ACP) + Glycerol 3-phosphate -> 1-acyl-sn-glycerol 3-phosphate(2-) + acyl carrier protein  (cytoplasm)
   Genes: g.2602.peg.736 and g.2602.peg.345

31. 1-tetradecanoyl-sn-glycerol 3-phosphate O-acyltransferase (n-C12:0) (AGPAT120), EC 2.3.1.51
   1-acyl-sn-glycerol 3-phosphate(2-) + Dodecanoyl-ACP (n-C12:0ACP) -> acyl carrier protein + 1,2-didodecanoyl-sn-glycerol 3-phosphate  (cytoplasm)
   Genes: g.2602.peg.1312

32. CDP-diacylglycerol synthetase (n-C12:0) (DASYN120), EC 2.7.7.41
   CTP + H+ + 1,2-didodecanoyl-sn-glycerol 3-phosphate -> CDP-1,2-didodecanoylglycerol + Diphosphate  (cytoplasm)
   Genes: g.2602.peg.997

33. Phosphatidylglycerol synthase (n-C12:0) (PGSA120), EC 2.7.8.5
   CDP-1,2-didodecanoylglycerol + Glycerol 3-phosphate -> CMP + H+ + Phosphatidylglycerophosphate (didodecanoyl, n-C12:0)  (cytoplasm)
   Genes: g.2602.peg.765

34. phosphatidylglycerol phosphate phosphatase (n-C14:0) (PGPP120), EC 3.1.3.27
   H2O + Phosphatidylglycerophosphate (didodecanoyl, n-C12:0) -> Phosphatidylglycerol (didodecanoyl, n-C12:0) + phosphate  (cytoplasm)
   Genes: g.2602.peg.1734

35. Lysophospholipase L1 (2-acylglycerophosphotidate, n-C12:0) (LPLIPAL1A120), EC 3.1.1.5
   1-acyl-sn-glycerol 3-phosphate(2-) + H2O -> laurate + Glycerol 3-phosphate + H+  (cytoplasm)
   Genes: g.2602.peg.1261

36. glycerol-3-phosphate acyltransferase (C14:0) (G3PAT140), EC 2.3.1.15
   Glycerol 3-phosphate + Myristoyl-ACP (n-C14:0ACP) -> 1-tetradecanoyl-sn-glycerol 3-phosphate + acyl carrier protein  (cytoplasm)
   Genes: g.2602.peg.736 and g.2602.peg.345

37. 1-tetradecanoyl-sn-glycerol 3-phosphate O-acyltransferase (n-C14:0) (AGPAT140), EC 2.3.1.51
   1-tetradecanoyl-sn-glycerol 3-phosphate + Myristoyl-ACP (n-C14:0ACP) -> acyl carrier protein + 1,2-ditetradecanoyl-sn-glycerol 3-phosphate  (cytoplasm)
   Genes: g.2602.peg.1312

38. Lysophospholipase L1 (2-acylglycerophosphotidate, n-C14:0) (LPLIPAL1A140), EC 3.1.1.5
   1-tetradecanoyl-sn-glycerol 3-phosphate + H2O -> Glycerol 3-phosphate + H+ + tetradecanoate (n-C14:0)  (cytoplasm)
   Genes: g.2602.peg.1261

39. glycerol-3-phosphate acyltransferase (C14:1) (G3PAT141), EC 2.3.1.15
   Glycerol 3-phosphate + cis-tetradec-7-enoyl-[acyl-carrier protein] (n-C14:1) -> 1-tetradec-7-enoyl-sn-glycerol 3-phosphate + acyl carrier protein  (cytoplasm)
   Genes: g.2602.peg.345 and g.2602.peg.736

40. 1-tetradec-7-enoyl-sn-glycerol 3-phosphate O-acyltransferase (n-C14:1) (AGPAT141), EC 2.3.1.51
   1-tetradec-7-enoyl-sn-glycerol 3-phosphate + cis-tetradec-7-enoyl-[acyl-carrier protein] (n-C14:1) -> acyl carrier protein + 1,2-ditetradec-7-enoyl-sn-glycerol 3-phosphate  (cytoplasm)
   Genes: g.2602.peg.1312

41. CDP-diacylglycerol synthetase (n-C14:1) (DASYN141), EC 2.7.7.41
   CTP + H+ + 1,2-ditetradec-7-enoyl-sn-glycerol 3-phosphate -> CDP-1,2-ditetradec-7-enoylglycerol + Diphosphate  (cytoplasm)
   Genes: g.2602.peg.997

42. Phosphatidylglycerol synthase (n-C14:1) (PGSA141), EC 2.7.8.5
   CDP-1,2-ditetradec-7-enoylglycerol + Glycerol 3-phosphate -> CMP + H+ + Phosphatidylglycerophosphate (ditetradec-7-enoyl, n-C14:1)  (cytoplasm)
   Genes: g.2602.peg.765

43. phosphatidylglycerol phosphate phosphatase (n-C14:1) (PGPP141), EC 3.1.3.27
   H2O + Phosphatidylglycerophosphate (ditetradec-7-enoyl, n-C14:1) -> Phosphatidylglycerol (ditetradec-7-enoyl, n-C14:1) + phosphate  (cytoplasm)
   Genes: g.2602.peg.1734

44. Lysophospholipase L1 (2-acylglycerophosphotidate, n-C14:1) (LPLIPAL1A141), EC 3.1.1.5
   1-tetradec-7-enoyl-sn-glycerol 3-phosphate + H2O -> Glycerol 3-phosphate + H+ + tetradecenoate (n-C14:1)  (cytoplasm)
   Genes: g.2602.peg.1261

45. glycerol-3-phosphate acyltransferase (C16:0) (G3PAT160), EC 2.3.1.15
   Glycerol 3-phosphate + Palmitoyl-ACP (n-C16:0ACP) -> 1-hexadecanoyl-sn-glycerol 3-phosphate + acyl carrier protein  (cytoplasm)
   Genes: g.2602.peg.345 and g.2602.peg.736

46. palmitoyl-1-acylglycerol-3-phosphate O-acyltransferase (ACOAAGPAT160), EC 2.3.1.51
   1-hexadecanoyl-sn-glycerol 3-phosphate + Palmitoyl-CoA (n-C16:0CoA) -> CoA + 1,2-dihexadecanoyl-sn-glycerol 3-phosphate  (cytoplasm)
   Genes: g.2602.peg.1312

47. CDP-diacylglycerol synthetase (n-C16:0) (DASYN160), EC 2.7.7.41
   CTP + H+ + 1,2-dihexadecanoyl-sn-glycerol 3-phosphate -> CDP-1,2-dihexadecanoylglycerol + Diphosphate  (cytoplasm)
   Genes: g.2602.peg.997

48. Phosphatidylglycerol synthase (n-C16:0) (PGSA160), EC 2.7.8.5
   CDP-1,2-dihexadecanoylglycerol + Glycerol 3-phosphate -> CMP + H+ + Phosphatidylglycerophosphate (dihexadecanoyl, n-C16:0)  (cytoplasm)
   Genes: g.2602.peg.765

49. phosphatidylglycerol phosphate phosphatase (n-C16:0) (PGPP160), EC 3.1.3.27
   H2O + Phosphatidylglycerophosphate (dihexadecanoyl, n-C16:0) -> Phosphatidylglycerol (dihexadecanoyl, n-C16:0) + phosphate  (cytoplasm)
   Genes: g.2602.peg.1734

50. 1-hexadecanoyl-sn-glycerol 3-phosphate O-acyltransferase (n-C16:0) (AGPAT160), EC 2.3.1.51
   1-hexadecanoyl-sn-glycerol 3-phosphate + Palmitoyl-ACP (n-C16:0ACP) -> acyl carrier protein + 1,2-dihexadecanoyl-sn-glycerol 3-phosphate  (cytoplasm)
   Genes: g.2602.peg.1312

51. Lysophospholipase L1 (2-acylglycerophosphotidate, n-C16:0) (LPLIPAL1A160), EC 3.1.1.5
   1-hexadecanoyl-sn-glycerol 3-phosphate + H2O -> Glycerol 3-phosphate + H+ + Hexadecanoate (n-C16:0)  (cytoplasm)
   Genes: g.2602.peg.1261

52. glycerol-3-phosphate acyltransferase (C16:1) (G3PAT161), EC 2.3.1.15
   Glycerol 3-phosphate + cis-hexadec-9-enoyl-[acyl-carrier protein] (n-C16:1) -> 1-hexadec-9-enoyl-sn-glycerol 3-phosphate + acyl carrier protein  (cytoplasm)
   Genes: g.2602.peg.736 and g.2602.peg.345

53. 1-hexadec-7-enoyl-sn-glycerol 3-phosphate O-acyltransferase (n-C16:1) (AGPAT161), EC 2.3.1.51
   1-hexadec-9-enoyl-sn-glycerol 3-phosphate + cis-hexadec-9-enoyl-[acyl-carrier protein] (n-C16:1) -> acyl carrier protein + 1,2-dihexadec-9-enoyl-sn-glycerol 3-phosphate  (cytoplasm)
   Genes: g.2602.peg.1312

54. CDP-diacylglycerol synthetase (n-C16:1) (DASYN161), EC 2.7.7.41
   CTP + H+ + 1,2-dihexadec-9-enoyl-sn-glycerol 3-phosphate -> CDP-1,2-dihexadec-9-enoylglycerol + Diphosphate  (cytoplasm)
   Genes: g.2602.peg.997

55. Phosphatidylglycerol synthase (n-C16:1) (PGSA161), EC 2.7.8.5
   CDP-1,2-dihexadec-9-enoylglycerol + Glycerol 3-phosphate -> CMP + H+ + Phosphatidylglycerophosphate (dihexadec-9-enoyl, n-C16:1)  (cytoplasm)
   Genes: g.2602.peg.765

56. phosphatidylglycerol phosphate phosphatase (n-C16:1) (PGPP161), EC 3.1.3.27
   H2O + Phosphatidylglycerophosphate (dihexadec-9-enoyl, n-C16:1) -> Phosphatidylglycerol (dihexadec-9-enoyl, n-C16:1) + phosphate  (cytoplasm)
   Genes: g.2602.peg.1734

57. Lysophospholipase L1 (2-acylglycerophosphotidate, n-C16:1) (LPLIPAL1A161), EC 3.1.1.5
   1-hexadec-9-enoyl-sn-glycerol 3-phosphate + H2O -> Glycerol 3-phosphate + H+ + Hexadecenoate (n-C16:1)  (cytoplasm)
   Genes: g.2602.peg.1261

58. glycerol-3-phosphate acyltransferase (C18:0) (G3PAT180), EC 2.3.1.15
   Glycerol 3-phosphate + Octadecanoyl-ACP (n-C18:0ACP) -> 1-octadecanoyl-sn-glycerol 3-phosphate + acyl carrier protein  (cytoplasm)
   Genes: g.2602.peg.345 and g.2602.peg.736

59. stearoyl-1-acylglycerol-3-phosphate O-acyltransferase (ACOAAGPAT180), EC 2.3.1.51
   1-octadecanoyl-sn-glycerol 3-phosphate + Stearoyl-CoA (n-C18:0CoA) -> CoA + 1,2-dioctadecanoyl-sn-glycerol 3-phosphate  (cytoplasm)
   Genes: g.2602.peg.1312

60. CDP-diacylglycerol synthetase (n-C18:0) (DASYN180), EC 2.7.7.41
   CTP + H+ + 1,2-dioctadecanoyl-sn-glycerol 3-phosphate -> CDP-1,2-dioctadecanoylglycerol + Diphosphate  (cytoplasm)
   Genes: g.2602.peg.997

61. Phosphatidylglycerol synthase (n-C18:0) (PGSA180), EC 2.7.8.5
   CDP-1,2-dioctadecanoylglycerol + Glycerol 3-phosphate -> CMP + H+ + Phosphatidylglycerophosphate (dioctadecanoyl, n-C18:0)  (cytoplasm)
   Genes: g.2602.peg.765

62. phosphatidylglycerol phosphate phosphatase (n-C18:0) (PGPP180), EC 3.1.3.27
   H2O + Phosphatidylglycerophosphate (dioctadecanoyl, n-C18:0) -> Phosphatidylglycerol (dioctadecanoyl, n-C18:0) + phosphate  (cytoplasm)
   Genes: g.2602.peg.1734

63. Phosphatidylserine syntase (n-C18:0) (PSSA180), EC 2.7.8.8
   CDP-1,2-dioctadecanoylglycerol + L-serine -> CMP + H+ + phosphatidylserine (dioctadecanoyl, n-C18:0)  (cytoplasm)

64. Phosphatidylserine decarboxylase (n-C18:0) (PSD180), EC 4.1.1.65
   H+ + phosphatidylserine (dioctadecanoyl, n-C18:0) -> CO2 + phosphatidylethanolamine (dioctadecanoyl, n-C18:0)  (cytoplasm)

65. Phosphatidate phosphatase (n-C18:0) (PAPA180), EC 3.1.3.4
   H2O + 1,2-dioctadecanoyl-sn-glycerol 3-phosphate -> 1,2-Diacyl-sn-glycerol (dioctadecanoyl, n-C18:0) + phosphate  (cytoplasm)

66. diacylglycerol kinase (n-C18:0) (DAGK180), EC 2.7.1.107
   1,2-Diacyl-sn-glycerol (dioctadecanoyl, n-C18:0) + ATP -> ADP + H+ + 1,2-dioctadecanoyl-sn-glycerol 3-phosphate  (cytoplasm)
   Genes: g.2602.peg.1706

67. 1-octadecanoyl-sn-glycerol 3-phosphate O-acyltransferase (n-C18:0) (AGPAT180), EC 2.3.1.51
   1-octadecanoyl-sn-glycerol 3-phosphate + Octadecanoyl-ACP (n-C18:0ACP) -> acyl carrier protein + 1,2-dioctadecanoyl-sn-glycerol 3-phosphate  (cytoplasm)
   Genes: g.2602.peg.1312

68. Lysophospholipase L1 (2-acylglycerophosphotidate, n-C18:0) (LPLIPAL1A180), EC 3.1.1.5
   1-octadecanoyl-sn-glycerol 3-phosphate + H2O -> Glycerol 3-phosphate + H+ + octadecanoate (n-C18:0)  (cytoplasm)
   Genes: g.2602.peg.1261

69. glycerol-3-phosphate acyltransferase (C18:1) (G3PAT181), EC 2.3.1.15
   Glycerol 3-phosphate + cis-octadec-11-enoyl-[acyl-carrier protein] (n-C18:1) -> 1-octadec-11-enoyl-sn-glycerol 3-phosphate + acyl carrier protein  (cytoplasm)
   Genes: g.2602.peg.345 and g.2602.peg.736

70. 1-octadec-7-enoyl-sn-glycerol 3-phosphate O-acyltransferase (n-C18:1) (AGPAT181), EC 2.3.1.51
   1-octadec-11-enoyl-sn-glycerol 3-phosphate + cis-octadec-11-enoyl-[acyl-carrier protein] (n-C18:1) -> acyl carrier protein + 1,2-dioctadec-11-enoyl-sn-glycerol 3-phosphate  (cytoplasm)
   Genes: g.2602.peg.1312

71. CDP-diacylglycerol synthetase (n-C18:1) (DASYN181), EC 2.7.7.41
   CTP + H+ + 1,2-dioctadec-11-enoyl-sn-glycerol 3-phosphate -> CDP-1,2-dioctadec-11-enoylglycerol + Diphosphate  (cytoplasm)
   Genes: g.2602.peg.997

72. Phosphatidylglycerol synthase (n-C18:1) (PGSA181), EC 2.7.8.5
   CDP-1,2-dioctadec-11-enoylglycerol + Glycerol 3-phosphate -> CMP + H+ + Phosphatidylglycerophosphate (dioctadec-11-enoyl, n-C18:1)  (cytoplasm)
   Genes: g.2602.peg.765

73. phosphatidylglycerol phosphate phosphatase (n-C18:1) (PGPP181), EC 3.1.3.27
   H2O + Phosphatidylglycerophosphate (dioctadec-11-enoyl, n-C18:1) -> Phosphatidylglycerol (dioctadec-11-enoyl, n-C18:1) + phosphate  (cytoplasm)
   Genes: g.2602.peg.1734

74. Lysophospholipase L1 (2-acylglycerophosphotidate, n-C18:1) (LPLIPAL1A181), EC 3.1.1.5
   1-octadec-11-enoyl-sn-glycerol 3-phosphate + H2O -> Glycerol 3-phosphate + H+ + octadecenoate (n-C18:1)  (cytoplasm)
   Genes: g.2602.peg.1261

75. anteisopentadecanoyl-glycerol-3-phosphate O-acyltransferase (G3PATAI15), EC 2.3.1.15
   fa4coa,Anteiso-C15:0 CoA Anteisopentadecanoyl-CoA + Glycerol 3-phosphate + H+ -> 1-anteisopentadecanoyl-sn-glycerol 3-phosphate (12-methyl-tetradecanoyl, anteiso-C15) + CoA  (cytoplasm)
   Genes: g.2602.peg.736 and g.2602.peg.345

76. anteisopentadecanoyl-1-acylglycerol-3-phosphate O-acyltransferase (ACOAAGPATAI15), EC 2.3.1.51
   1-anteisopentadecanoyl-sn-glycerol 3-phosphate (12-methyl-tetradecanoyl, anteiso-C15) + fa4coa,Anteiso-C15:0 CoA Anteisopentadecanoyl-CoA -> CoA + H+ + 1,2-dianteisopentadecanoyl-sn-glycerol 3-phosphate (12-methyl-tetradecanoyl, anteiso-C15)  (cytoplasm)
   Genes: g.2602.peg.1312

77. anteisopentadecanoyl-phosphatidate cytidylyltransferase (DASYNAI15), EC 2.7.7.41
   CTP + H+ + 1,2-dianteisopentadecanoyl-sn-glycerol 3-phosphate (12-methyl-tetradecanoyl, anteiso-C15) -> CDP-1,2-dianteisopentadecanoylglycerol (12-methyl-tetradecanoyl, anteiso-C15) + Diphosphate  (cytoplasm)
   Genes: g.2602.peg.997

78. anteisopentadecanoyl-CDPdiacylglycerolsn-glycerol-3-phosphate 3-phosphatidyltransferase (PGSAAI15), EC 2.7.8.5
   CDP-1,2-dianteisopentadecanoylglycerol (12-methyl-tetradecanoyl, anteiso-C15) + Glycerol 3-phosphate -> CMP + H+ + Phosphatidylglycerophosphate (12-methyl-tetradecanoyl, anteiso-C15)  (cytoplasm)
   Genes: g.2602.peg.765

79. anteisopentadecanoyl-Phosphatidylglycerophosphate phosphohydrolase (PGPPAI15), EC 3.1.3.27
   H2O + Phosphatidylglycerophosphate (12-methyl-tetradecanoyl, anteiso-C15) -> Phosphatidylglycerol (12-methyl-tetradecanoyl, anteiso-C15) + phosphate  (cytoplasm)
   Genes: g.2602.peg.1734

80. anteisoheptadecanoyl-glycerol-3-phosphate O-acyltransferase (G3PATAI17), EC 2.3.1.15
   fa12coa,Anteiso-C17:0 CoA Anteisoheptadecanoyl-CoA + Glycerol 3-phosphate -> 1-anteisoheptadecanoyl-sn-glycerol 3-phosphate (14-methyl-hexadecanoyl, anteiso-C17) + CoA  (cytoplasm)
   Genes: g.2602.peg.345 and g.2602.peg.736

81. anteisoheptadecanoyl-1-acylglycerol-3-phosphate O-acyltransferase (ACOAAGPATAI17), EC 2.3.1.51
   1-anteisoheptadecanoyl-sn-glycerol 3-phosphate (14-methyl-hexadecanoyl, anteiso-C17) + fa12coa,Anteiso-C17:0 CoA Anteisoheptadecanoyl-CoA -> CoA + 1,2-dianteisoheptadecanoyl-sn-glycerol 3-phosphate (14-methyl-hexadecanoyl, anteiso-C17)  (cytoplasm)
   Genes: g.2602.peg.1312

82. anteisoheptadecanoyl-phosphatidate cytidylyltransferase (DASYNAI17), EC 2.7.7.41
   CTP + H+ + 1,2-dianteisoheptadecanoyl-sn-glycerol 3-phosphate (14-methyl-hexadecanoyl, anteiso-C17) -> CDP-1,2-dianteisoheptadecanoylglycerol (14-methyl-hexadecanoyl, anteiso-C17) + Diphosphate  (cytoplasm)
   Genes: g.2602.peg.997

83. anteisoheptadecanoyl-CDPdiacylglycerolsn-glycerol-3-phosphate 3-phosphatidyltransferase (PGSAAI17), EC 2.7.8.5
   CDP-1,2-dianteisoheptadecanoylglycerol (14-methyl-hexadecanoyl, anteiso-C17) + Glycerol 3-phosphate -> CMP + H+ + Phosphatidylglycerophosphate (14-methyl-hexadecanoyl, anteiso-C17)  (cytoplasm)
   Genes: g.2602.peg.765

84. anteisoheptadecanoyl-Phosphatidylglycerophosphate phosphohydrolase (PGPPAI17), EC 3.1.3.27
   H2O + Phosphatidylglycerophosphate (14-methyl-hexadecanoyl, anteiso-C17) -> Phosphatidylglycerol (14-methyl-hexadecanoyl, anteiso-C17) + phosphate  (cytoplasm)
   Genes: g.2602.peg.1734

85. anteisoheptadecanoyl-CDPdiacylglycerol-serine O-phosphatidyltransferase (PSSAAI17), EC 2.7.8.8
   CDP-1,2-dianteisoheptadecanoylglycerol (14-methyl-hexadecanoyl, anteiso-C17) + L-serine -> CMP + H+ + Phosphatidylserine (14-methyl-hexadecanoyl, anteiso-C17)  (cytoplasm)

86. anteisoheptadecanoyl-phosphatidylserine decarboxylase (PSDAI17), EC 4.1.1.65
   H+ + Phosphatidylserine (14-methyl-hexadecanoyl, anteiso-C17) -> CO2 + Phosphatidylethanolamine (14-methyl-hexadecanoyl, anteiso-C17)  (cytoplasm)